Polypeptide chain elongation in Ehrlichia muris AS145

Class: Protein biosynthesis. Proteins placed by automatic annotation (unreviewed entries).

Other members. Genes: efp (EMUR_01545, V9R5T6)
